D-alanine biosynthesis in Parenemella sanctibonifatiensis

Class: Amino-acid biosynthesis. Proteins placed by automatic annotation (unreviewed entries).

Sub-pathway: D-alanine from L-alanine
Step 1 of 1: alanine racemase (EC 5.1.1.1). Genes: alr (CGZ91_08240, A0A255EF34)
  L-alanine = D-alanine [RHEA:20249]
